Organism: Paenibacillus apii. Proteins placed by automatic annotation (unreviewed entries).

Member: molybdopterin molybdotransferase (EC 2.10.1.1). Genes: G5B47_00865 (A0A6M1PEH2)
  adenylyl-molybdopterin + molybdate = Mo-molybdopterin + AMP + H(+) [RHEA:35047]
Member: GTP 3',8-cyclase (EC 4.1.99.22). Genes: moaA (G5B47_08660, A0A6M1PGC4), moaA (G5B47_07430, A0A6M1PK02), moaA (G5B47_16605, A0A6M1PLC8)
  GTP + AH2 + S-adenosyl-L-methionine = (8S)-3',8-cyclo-7,8-dihydroguanosine 5'-triphosphate + 5'-deoxyadenosine + L-methionine + A + H(+) [RHEA:49576]
Member: cyclic pyranopterin monophosphate synthase (EC 4.6.1.17). Genes: moaC (G5B47_20675, A0A6M1PNI4)
  (8S)-3',8-cyclo-7,8-dihydroguanosine 5'-triphosphate = cyclic pyranopterin phosphate + diphosphate [RHEA:49580]
Other members. Genes: G5B47_01340 (A0A6M1PFG0)

Pathway: molybdopterin biosynthesis (cofactor biosynthesis) in Paenibacillus apii.
